Spermidine biosynthesis in Paenibacillus phyllosphaerae

Class: Amine and polyamine biosynthesis. Proteins placed by automatic annotation (unreviewed entries).

Sub-pathway: spermidine from putrescine
Step 1 of 1: spermidine synthase (EC 2.5.1.16). Genes: speE (FHS18_000148, A0A7W5AST2), speE (FHS18_006802, A0A7W5B5I5)
  S-adenosyl 3-(methylsulfanyl)propylamine + putrescine = S-methyl-5'-thioadenosine + spermidine + H(+) [RHEA:12721]
